Photosynthesis > calvin cycle > fructose-1,6-bisphosphatase
Triticum aestivum, MapMan bin assignment (PLAZA 5.0)

Identifier: 1.2.6
Parent bin: Photosynthesis > calvin cycle

Genes assigned to this bin (3):
- FBP (fructose-1,6-bisphosphatase, chloroplastic-like)
- LOC123092638 (fructose-1,6-bisphosphatase, chloroplastic-like)
- LOC123097948 (fructose-1,6-bisphosphatase, chloroplastic-like)
